A KEGG organism pathway
Organism: Coraliomargarita algicola (Prokaryotes > Bacteria > Verrucomicrobiota > Coraliomargarita)
The steps and any description are KEGG's general ones. This genome's genes are matched to them by orthology.
Only part of this genome's gene assignments is listed here.

## Reactions
* UDP-N-acetyl-alpha-D-glucosamine => UDP-N-acetyl-3-(1-carboxyvinyl)-D-glucosamine. Phosphoenolpyruvate + UDP-N-acetyl-alpha-D-glucosamine <=> UDP-N-acetyl-3-(1-carboxyvinyl)-D-glucosamine + Orthophosphate (R00660, EC 2.5.1.7). Catalysed by UDP-N-acetylglucosamine 1-carboxyvinyltransferase: murA (SH580_10645).
* UDP-N-acetylmuramoyl-L-alanine => UDP-N-acetylmuramoyl-L-alanyl-D-glutamate. ATP + UDP-N-acetylmuramoyl-L-alanine + D-Glutamate <=> ADP + Orthophosphate + UDP-N-acetylmuramoyl-L-alanyl-D-glutamate (R02783, EC 6.3.2.9). Catalysed by UDP-N-acetylmuramoylalanine--D-glutamate ligase: murD (SH580_15775).
* UDP-N-acetylmuramoyl-L-alanyl-gamma-D-glutamyl-L-lysine + D-Alanyl-D-alanine => UDPMurNAc(oyl-L-Ala-D-gamma-Glu-L-Lys-D-Ala-D-Ala). ATP + UDP-N-acetylmuramoyl-L-alanyl-gamma-D-glutamyl-L-lysine + D-Alanyl-D-alanine <=> ADP + Orthophosphate + UDPMurNAc(oyl-L-Ala-D-gamma-Glu-L-Lys-D-Ala-D-Ala) (R04573, EC 6.3.2.10). Catalysed by UDP-N-acetylmuramoyl-tripeptide--D-alanyl-D-alanine ligase: murF (SH580_17840).
* UDPMurNAc(oyl-L-Ala-D-gamma-Glu-L-Lys-D-Ala-D-Ala) + di-trans,poly-cis-Undecaprenyl phosphate => MurAc(oyl-L-Ala-D-gamma-Glu-L-Lys-D-Ala-D-Ala)-diphospho-undecaprenol. UDPMurNAc(oyl-L-Ala-D-gamma-Glu-L-Lys-D-Ala-D-Ala) + di-trans,poly-cis-Undecaprenyl phosphate <=> UMP + MurAc(oyl-L-Ala-D-gamma-Glu-L-Lys-D-Ala-D-Ala)-diphospho-undecaprenol (R05629, EC 2.7.8.13). Catalysed by phospho-N-acetylmuramoyl-pentapeptide-transferase: mraY (SH580_17845).
* UDP-N-acetylmuramoyl-L-alanyl-gamma-D-glutamyl-meso-2,6-diaminopimelate + D-Alanyl-D-alanine => UDP-N-acetylmuramoyl-L-alanyl-D-glutamyl-6-carboxy-L-lysyl-D-alanyl-D-alanine. ATP + UDP-N-acetylmuramoyl-L-alanyl-gamma-D-glutamyl-meso-2,6-diaminopimelate + D-Alanyl-D-alanine <=> ADP + Orthophosphate + UDP-N-acetylmuramoyl-L-alanyl-D-glutamyl-6-carboxy-L-lysyl-D-alanyl-D-alanine (R04617, EC 6.3.2.10). Catalysed by UDP-N-acetylmuramoyl-tripeptide--D-alanyl-D-alanine ligase: murF.
* UDP-N-acetylmuramoyl-L-alanyl-D-glutamyl-6-carboxy-L-lysyl-D-alanyl-D-alanine + di-trans,poly-cis-Undecaprenyl phosphate => Undecaprenyl-diphospho-N-acetylmuramoyl-L-alanyl-D-glutamyl-meso-2,6-diaminopimeloyl-D-alanyl-D-alanine. UDP-N-acetylmuramoyl-L-alanyl-D-glutamyl-6-carboxy-L-lysyl-D-alanyl-D-alanine + di-trans,poly-cis-Undecaprenyl phosphate <=> UMP + Undecaprenyl-diphospho-N-acetylmuramoyl-L-alanyl-D-glutamyl-meso-2,6-diaminopimeloyl-D-alanyl-D-alanine (R05630, EC 2.7.8.13). Catalysed by phospho-N-acetylmuramoyl-pentapeptide-transferase: mraY.
* di-trans,poly-cis-Undecaprenyl diphosphate => di-trans,poly-cis-Undecaprenyl phosphate. di-trans,poly-cis-Undecaprenyl diphosphate + H2O <=> di-trans,poly-cis-Undecaprenyl phosphate + Orthophosphate (R05627, EC 3.6.1.27). Catalysed by undecaprenyl-diphosphatase: SH580_16500.

## Other genes on the map
* ftsW (SH580_15785): peptidoglycan glycosyltransferase [K03588; EC 2.4.99.28]
* mrdA (SH580_13360): penicillin-binding protein 2 [K05515; EC 3.4.16.4]

The pathway described above: Peptidoglycan biosynthesis - Coraliomargarita algicola
KEGG pathway calg00550
Class: Metabolism > Glycan biosynthesis and metabolism

Peptidoglycan is a macromolecule made of long aminosugar strands cross-linked by short peptides. It forms the cell wall in bacteria surrounding the cytoplasmic membrane. The glycan strands are typically comprised of repeating N-acetylglucosamine (GlcNAc) and N-acetylmuramic acid (MurNAc) disaccharides. Each MurNAc is linked to a peptide of three to five amino acid residues. Disaccharide subunits are first assembled on the cytoplasmic side of the bacterial membrane on a polyisoprenoid anchor (lipid I and II). Polymerization of disaccharide subunits by transglycosylases and cross-linking of glycan strands by transpeptidases occur on the other side of the membrane. Bacterial cell wall biosynthesis inhibitors form a major class of antibiotics.
